Nicotinate and nicotinamide metabolism in unclassified Clostridiales 5 (metagenomic species pangenome msp_0536)
Subsystem of Gut microbiome atlas model msp_0536, a genome-scale metabolic model of unclassified Clostridiales 5 (metagenomic species pangenome msp_0536). It holds 11 reactions.
The model file names no subsystems; reactions are grouped by the subsystem or pathway that their identifiers have in BiGG, VMH, KEGG or MetaCyc, so a group may be only a fragment of its pathway.

- ATP + NAD => NADP + ADP in the cytosol. ATP:NAD+ 2'-phosphotransferase (EC 2.7.1.23), no gene assigned.
- ATP + Nicotinamide ribonucleotide <=> NAD + PPi in the cytosol. ATP:nicotinamide-nucleotide adenylyltransferase (EC 2.7.7.1, 2.7.7.18), no gene assigned.
- H2O + Nicotinamide ribonucleotide => NH3 + Nicotinate ribonucleotide in the cytosol. Nicotinamide-D-ribonucleotide amidohydrolase (EC 3.5.1.42), no gene assigned.
- PPi + Nicotinate ribonucleotide <=> H+ + PRPP + Niacin in the cytosol. Nicotinate D-ribonucleotide:pyrophosphate phosphoribosyltransferase (EC 2.4.2.11), no gene assigned.
- Phosphate + Nicotinate D-ribonucleoside <=> Niacin + Ribose 1-phosphate in the cytosol. Nicotinate D-ribonucleoside:orthophosphate ribosyltransferase (EC 2.4.2.1), no gene assigned.
- Phosphate + N-Ribosylnicotinamide <=> Nicotinamide + Ribose 1-phosphate in the cytosol. N-Ribosylnicotinamide:orthophosphate ribosyltransferase (EC 2.4.2.1), no gene assigned.
- ATP + Nicotinate ribonucleotide <=> PPi + Deamido-NAD in the cytosol. ATP:nicotinamide-nucleotide adenylyltransferase (EC 2.7.7.1, 2.7.7.18), no gene assigned.
- ATP + NH3 + Deamido-NAD => NAD + PPi + AMP in the cytosol. Deamino-NAD+:ammonia ligase (AMP-forming) (EC 6.3.1.5), no gene assigned.
- H2O + ATP + L-Glutamine + Deamido-NAD => NAD + PPi + AMP + L-Glutamate in the cytosol. Deamido-NAD+:L-glutamine amido-ligase (AMP-forming) (EC 6.3.5.1), no gene assigned.
- H2O + Nicotinate ribonucleotide => Phosphate + H+ + Nicotinate D-ribonucleoside in the cytosol. Nicotinate D-ribonucleotide phosphohydrolase (EC 3.1.3.5), no gene assigned.
- H2O + Nicotinamide ribonucleotide => Phosphate + H+ + N-Ribosylnicotinamide in the cytosol. Nicotinamide ribonucleotide phosphohydrolase (EC 3.1.3.5), no gene assigned.